L-histidine biosynthesis in Paramylibacter kogurei

Class: Amino-acid biosynthesis. Proteins placed by automatic annotation (unreviewed entries).

Sub-pathway: L-histidine from 5-phospho-alpha-D-ribose 1-diphosphate
Step 1 of 9: ATP phosphoribosyltransferase (EC 2.4.2.17). Genes: BFP76_13695 (A0A2G5KAE9)
  1-(5-phospho-beta-D-ribosyl)-ATP + diphosphate = 5-phospho-alpha-D-ribose 1-diphosphate + ATP [RHEA:18473]
Step 2 of 9: phosphoribosyl-ATP diphosphatase (EC 3.6.1.31). Genes: hisE (BFP76_04480, A0A2G5K4J1)
  1-(5-phospho-beta-D-ribosyl)-ATP + H2O = 1-(5-phospho-beta-D-ribosyl)-5'-AMP + diphosphate + H(+) [RHEA:22828]
Step 3 of 9: phosphoribosyl-AMP cyclohydrolase (EC 3.5.4.19); phosphoribosyl-ATP diphosphatase (EC 3.6.1.31). Genes: hisI (BFP76_05660, A0A2G5K6E2)
  1-(5-phospho-beta-D-ribosyl)-5'-AMP + H2O = 1-(5-phospho-beta-D-ribosyl)-5-[(5-phospho-beta-D-ribosylamino)methylideneamino]imidazole-4-carboxamide [RHEA:20049]
  1-(5-phospho-beta-D-ribosyl)-ATP + H2O = 1-(5-phospho-beta-D-ribosyl)-5'-AMP + diphosphate + H(+) [RHEA:22828]
Step 4 of 9: 1-(5-phosphoribosyl)-5-[(5-phosphoribosylamino)methylideneamino]imidazole-4-carboxamide isomerase (EC 5.3.1.16). Genes: hisA (BFP76_04490, A0A2G5K5T0)
  1-(5-phospho-beta-D-ribosyl)-5-[(5-phospho-beta-D-ribosylamino)methylideneamino]imidazole-4-carboxamide = 5-[(5-phospho-1-deoxy-D-ribulos-1-ylimino)methylamino]-1-(5-phospho-beta-D-ribosyl)imidazole-4-carboxamide [RHEA:15469]
Step 5 of 9: imidazole glycerol-phosphate synthase (EC 4.3.2.10). Genes: hisF (BFP76_04485, A0A2G5K4J5)
  5-[(5-phospho-1-deoxy-D-ribulos-1-ylimino)methylamino]-1-(5-phospho-beta-D-ribosyl)imidazole-4-carboxamide + L-glutamine = D-erythro-1-(imidazol-4-yl)glycerol 3-phosphate + 5-amino-1-(5-phospho-beta-D-ribosyl)imidazole-4-carboxamide + L-glutamate + H(+) [RHEA:24793]
Step 5 of 9: imidazole glycerol-phosphate synthase (EC 4.3.2.10); glutaminase (EC 3.5.1.2). Genes: hisH (BFP76_04500, A0A2G5K6G4)
  5-[(5-phospho-1-deoxy-D-ribulos-1-ylimino)methylamino]-1-(5-phospho-beta-D-ribosyl)imidazole-4-carboxamide + L-glutamine = D-erythro-1-(imidazol-4-yl)glycerol 3-phosphate + 5-amino-1-(5-phospho-beta-D-ribosyl)imidazole-4-carboxamide + L-glutamate + H(+) [RHEA:24793]
  L-glutamine + H2O = L-glutamate + NH4(+) [RHEA:15889]
Step 6 of 9: imidazoleglycerol-phosphate dehydratase (EC 4.2.1.19). Genes: hisB (BFP76_04505, A0A2G5K4L8)
  D-erythro-1-(imidazol-4-yl)glycerol 3-phosphate = 3-(imidazol-4-yl)-2-oxopropyl phosphate + H2O [RHEA:11040]
Step 7 of 9: histidinol-phosphate transaminase (EC 2.6.1.9). Genes: hisC (BFP76_12585, A0A2G5KB20)
  L-histidinol phosphate + 2-oxoglutarate = 3-(imidazol-4-yl)-2-oxopropyl phosphate + L-glutamate [RHEA:23744]
Step 8 of 9: histidinol-phosphatase (EC 3.1.3.15). Genes: BFP76_08060 (A0A2G5K201)
  L-histidinol phosphate + H2O = L-histidinol + phosphate [RHEA:14465]
Step 9 of 9: histidinol dehydrogenase (EC 1.1.1.23). Genes: hisD (BFP76_02480, A0A2G5K3K7)
  L-histidinol + 2 NAD(+) + H2O = L-histidine + 2 NADH + 3 H(+) [RHEA:20641]
